# Lipoic acid metabolism - Penaeus monodon (black tiger shrimp)
KEGG pathway pmoo00785
Organism: Penaeus monodon (black tiger shrimp) (Eukaryotes > Animals > other Arthropods > Crustaceans)
Projected from a reference pathway through KEGG orthologs, so not all of it need apply to this organism.
Class: Metabolism > Metabolism of cofactors and vitamins

Lipoic acid biosynthesis, animals and bacteria, octanoyl-ACP => dihydrolipoyl-H => dihydrolipoyl-E2 (module M00883, complete in this genome):
1) Octanoyl-[acp] => [Glycine cleavage system H]-N6-octanoyl-L-lysine. Octanoyl-[acp] + Glycine cleavage system H <=> [Glycine cleavage system H]-N6-octanoyl-L-lysine + Acyl-carrier protein (R12428, EC 2.3.1.181). Catalysed by lipoyl(octanoyl) transferase 2: Lipt2 (119584498).
2) [Glycine cleavage system H]-N6-octanoyl-L-lysine => Dihydrolipoylprotein. [Glycine cleavage system H]-N6-octanoyl-L-lysine + [Fe-S] cluster scaffold protein carrying a [4Fe-4S]2+ cluster + 2 S-Adenosyl-L-methionine + 2 Reduced [2Fe-2S] ferredoxin + 8 H+ <=> Dihydrolipoylprotein + [Fe-S] cluster scaffold protein + 2 Hydrogen sulfide + 4 Fe2+ + 2 L-Methionine + 2 5'-Deoxyadenosine + 2 Oxidized [2Fe-2S] ferredoxin (R12424, EC 2.8.1.8). Catalysed by lipoyl synthase: Las (119589170).
3) Dihydrolipoylprotein => Enzyme N6-(dihydrolipoyl)lysine. Dihydrolipoylprotein + Lipoyl-carrier protein E2 <=> Glycine cleavage system H + Enzyme N6-(dihydrolipoyl)lysine (R12432, EC 2.3.1.204). Catalysed by lipoyltransferase 1: Lipt1 (119580269).

Lipoic acid biosynthesis, plants and bacteria, octanoyl-ACP => dihydrolipoyl-E2/H (module M00881, partly present):
1) Octanoyl-[acp] => [Lipoyl-carrier protein E2]-N6-octanoyl-L-lysine. Octanoyl-[acp] + Lipoyl-carrier protein E2 <=> [Lipoyl-carrier protein E2]-N6-octanoyl-L-lysine + Acyl-carrier protein (R12427, EC 2.3.1.181). Catalysed by lipoyltransferase 1: Lipt1.
2) [Lipoyl-carrier protein E2]-N6-octanoyl-L-lysine => Enzyme N6-(dihydrolipoyl)lysine. [Lipoyl-carrier protein E2]-N6-octanoyl-L-lysine + [Fe-S] cluster scaffold protein carrying a [4Fe-4S]2+ cluster + 2 S-Adenosyl-L-methionine + 2 Reduced [2Fe-2S] ferredoxin + 8 H+ <=> Enzyme N6-(dihydrolipoyl)lysine + [Fe-S] cluster scaffold protein + 2 Hydrogen sulfide + 4 Fe2+ + 2 L-Methionine + 2 5'-Deoxyadenosine + 2 Oxidized [2Fe-2S] ferredoxin (R12423, EC 2.8.1.8). Catalysed by lipoyl synthase: Las.
3) From the substrate of step 1: Octanoyl-[acp] => [Glycine cleavage system H]-N6-octanoyl-L-lysine. Reaction R12428 (Lipt2), as in step 1 of module M00883.
4) [Glycine cleavage system H]-N6-octanoyl-L-lysine => Dihydrolipoylprotein. Reaction R12424 (Las), as in step 2 of module M00883.

Further reactions:
  Pyruvate + Thiamin diphosphate => 2-(alpha-Hydroxyethyl)thiamine diphosphate. Pyruvate + Thiamin diphosphate <=> 2-(alpha-Hydroxyethyl)thiamine diphosphate + CO2 (R00014, EC 1.2.4.1). Catalysed by pyruvate dehydrogenase E1 component subunit alpha: 119578680; pyruvate dehydrogenase E1 component subunit beta: Pdhb (119595718).
  2-(alpha-Hydroxyethyl)thiamine diphosphate + Enzyme N6-(lipoyl)lysine <=> [Dihydrolipoyllysine-residue acetyltransferase] S-acetyldihydrolipoyllysine + Thiamin diphosphate (R03270, EC 1.2.4.1). Catalysed by pyruvate dehydrogenase E1 component subunit alpha: 119578680; pyruvate dehydrogenase E1 component subunit beta: Pdhb.
  [Dihydrolipoyllysine-residue acetyltransferase] S-acetyldihydrolipoyllysine => Acetyl-CoA + Enzyme N6-(dihydrolipoyl)lysine. Acetyl-CoA + Enzyme N6-(dihydrolipoyl)lysine <=> CoA + [Dihydrolipoyllysine-residue acetyltransferase] S-acetyldihydrolipoyllysine (R02569, EC 2.3.1.12). Catalysed by pyruvate dehydrogenase E2 component (dihydrolipoyllysine-residue acetyltransferase): muc (119575029).
  [Protein]-S8-aminomethyldihydrolipoyllysine + Tetrahydrofolate <=> Dihydrolipoylprotein + 5,10-Methylenetetrahydrofolate + Ammonia (R04125, EC 2.1.2.10). Catalysed by glycine cleavage system T protein (aminomethyltransferase): 119575380.
  Links Enzyme N6-(dihydrolipoyl)lysine + 2-Methylpropanoyl-CoA and [Dihydrolipoyllysine-residue (2-methylpropanoyl)transferase] S-(2-methylpropanoyl)dihydrolipoyllysine. 2-Methylpropanoyl-CoA + Enzyme N6-(dihydrolipoyl)lysine <=> CoA + [Dihydrolipoyllysine-residue (2-methylpropanoyl)transferase] S-(2-methylpropanoyl)dihydrolipoyllysine (R02662, EC 2.3.1.168). Catalysed by 2-oxoisovalerate dehydrogenase E2 component (dihydrolipoyl transacylase): Dbct (119572390).
  Links Enzyme N6-(dihydrolipoyl)lysine + (S)-2-Methylbutanoyl-CoA and [Dihydrolipoyllysine-residue (2-methylpropanoyl)transferase] S-(2-methylbutanoyl)dihydrolipoyllysine. (S)-2-Methylbutanoyl-CoA + Enzyme N6-(dihydrolipoyl)lysine <=> CoA + [Dihydrolipoyllysine-residue (2-methylpropanoyl)transferase] S-(2-methylbutanoyl)dihydrolipoyllysine (R03174, EC 2.3.1.168). Catalysed by 2-oxoisovalerate dehydrogenase E2 component (dihydrolipoyl transacylase): Dbct.
  Links Enzyme N6-(dihydrolipoyl)lysine + 3-Methylbutanoyl-CoA and [Dihydrolipoyllysine-residue (2-methylpropanoyl)transferase] S-(3-methylbutanoyl)dihydrolipoyllysine. 3-Methylbutanoyl-CoA + Enzyme N6-(dihydrolipoyl)lysine <=> CoA + [Dihydrolipoyllysine-residue (2-methylpropanoyl)transferase] S-(3-methylbutanoyl)dihydrolipoyllysine (R04097, EC 2.3.1.168). Catalysed by 2-oxoisovalerate dehydrogenase E2 component (dihydrolipoyl transacylase): Dbct.
  2-Oxoglutarate + Thiamin diphosphate => 3-Carboxy-1-hydroxypropyl-ThPP. 2-Oxoglutarate + Thiamin diphosphate <=> 3-Carboxy-1-hydroxypropyl-ThPP + CO2 (R00621, EC 1.2.4.2). Catalysed by 2-oxoglutarate dehydrogenase E1 component: Nc73EF (119588163).
  3-Carboxy-1-hydroxypropyl-ThPP + Enzyme N6-(lipoyl)lysine <=> [Dihydrolipoyllysine-residue succinyltransferase] S-succinyldihydrolipoyllysine + Thiamin diphosphate (R03316, EC 1.2.4.2). Catalysed by 2-oxoglutarate dehydrogenase E1 component: Nc73EF.
  Links Thiamin diphosphate + 3-Methyl-2-oxobutanoic acid and 2-Methyl-1-hydroxypropyl-ThPP. 3-Methyl-2-oxobutanoic acid + Thiamin diphosphate <=> 2-Methyl-1-hydroxypropyl-ThPP + CO2 (R07599, EC 1.2.4.4). Catalysed by 2-oxoisovalerate dehydrogenase E1 component subunit alpha: BckdhA (119585853); 2-oxoisovalerate dehydrogenase E1 component subunit beta: 119592926, 119593081.
  Links 2-Methyl-1-hydroxypropyl-ThPP + Enzyme N6-(lipoyl)lysine and Thiamin diphosphate + [Dihydrolipoyllysine-residue (2-methylpropanoyl)transferase] S-(2-methylpropanoyl)dihydrolipoyllysine. 2-Methyl-1-hydroxypropyl-ThPP + Enzyme N6-(lipoyl)lysine <=> [Dihydrolipoyllysine-residue (2-methylpropanoyl)transferase] S-(2-methylpropanoyl)dihydrolipoyllysine + Thiamin diphosphate (R07600, EC 1.2.4.4). Catalysed by 2-oxoisovalerate dehydrogenase E1 component subunit alpha: BckdhA; 2-oxoisovalerate dehydrogenase E1 component subunit beta: 119592926, 119593081.
  Links Thiamin diphosphate + 4-Methyl-2-oxopentanoate and 3-Methyl-1-hydroxybutyl-ThPP. 4-Methyl-2-oxopentanoate + Thiamin diphosphate <=> 3-Methyl-1-hydroxybutyl-ThPP + CO2 (R07601, EC 1.2.4.4). Catalysed by 2-oxoisovalerate dehydrogenase E1 component subunit alpha: BckdhA; 2-oxoisovalerate dehydrogenase E1 component subunit beta: 119592926, 119593081.
  Links 3-Methyl-1-hydroxybutyl-ThPP + Enzyme N6-(lipoyl)lysine and Thiamin diphosphate + [Dihydrolipoyllysine-residue (2-methylpropanoyl)transferase] S-(3-methylbutanoyl)dihydrolipoyllysine. 3-Methyl-1-hydroxybutyl-ThPP + Enzyme N6-(lipoyl)lysine <=> [Dihydrolipoyllysine-residue (2-methylpropanoyl)transferase] S-(3-methylbutanoyl)dihydrolipoyllysine + Thiamin diphosphate (R07602, EC 1.2.4.4). Catalysed by 2-oxoisovalerate dehydrogenase E1 component subunit alpha: BckdhA; 2-oxoisovalerate dehydrogenase E1 component subunit beta: 119592926, 119593081.
  Links Thiamin diphosphate + (S)-3-Methyl-2-oxopentanoic acid and 2-Methyl-1-hydroxybutyl-ThPP. (S)-3-Methyl-2-oxopentanoic acid + Thiamin diphosphate <=> 2-Methyl-1-hydroxybutyl-ThPP + CO2 (R07603, EC 1.2.4.4). Catalysed by 2-oxoisovalerate dehydrogenase E1 component subunit alpha: BckdhA; 2-oxoisovalerate dehydrogenase E1 component subunit beta: 119592926, 119593081.
  Links 2-Methyl-1-hydroxybutyl-ThPP + Enzyme N6-(lipoyl)lysine and Thiamin diphosphate + [Dihydrolipoyllysine-residue (2-methylpropanoyl)transferase] S-(2-methylbutanoyl)dihydrolipoyllysine. 2-Methyl-1-hydroxybutyl-ThPP + Enzyme N6-(lipoyl)lysine <=> [Dihydrolipoyllysine-residue (2-methylpropanoyl)transferase] S-(2-methylbutanoyl)dihydrolipoyllysine + Thiamin diphosphate (R07604, EC 1.2.4.4). Catalysed by 2-oxoisovalerate dehydrogenase E1 component subunit alpha: BckdhA; 2-oxoisovalerate dehydrogenase E1 component subunit beta: 119592926, 119593081.
  Thiamin diphosphate + 2-Oxoadipate => 4-Carboxy-1-hydroxybutyryl-ThPP. 2-Oxoadipate + Thiamin diphosphate <=> 4-Carboxy-1-hydroxybutyryl-ThPP + CO2 (R13166, EC 1.2.4.-). Catalysed by 2-oxoadipate dehydrogenase E1 component: 119582905.
  4-Carboxy-1-hydroxybutyryl-ThPP + Enzyme N6-(lipoyl)lysine <=> [Dihydrolipoyllysine-residue succinyltransferase] S-glutaryldihydrolipoyllysine + Thiamin diphosphate (R13167, EC 1.2.4.-). Catalysed by 2-oxoadipate dehydrogenase E1 component: 119582905.
  [Dihydrolipoyllysine-residue succinyltransferase] S-glutaryldihydrolipoyllysine => Enzyme N6-(dihydrolipoyl)lysine + Glutaryl-CoA. Glutaryl-CoA + Enzyme N6-(dihydrolipoyl)lysine <=> CoA + [Dihydrolipoyllysine-residue succinyltransferase] S-glutaryldihydrolipoyllysine (R02571, EC 2.3.1.61). Catalysed by 2-oxoglutarate dehydrogenase E2 component (dihydrolipoamide succinyltransferase): 119589202.
  [Dihydrolipoyllysine-residue succinyltransferase] S-succinyldihydrolipoyllysine => Succinyl-CoA + Enzyme N6-(dihydrolipoyl)lysine. Succinyl-CoA + Enzyme N6-(dihydrolipoyl)lysine <=> CoA + [Dihydrolipoyllysine-residue succinyltransferase] S-succinyldihydrolipoyllysine (R02570, EC 2.3.1.61). Catalysed by 2-oxoglutarate dehydrogenase E2 component (dihydrolipoamide succinyltransferase): 119589202.
  Lipoyl-AMP => Enzyme N6-(lipoyl)lysine. Lipoyl-AMP + Lipoyl-carrier protein E2 <=> Enzyme N6-(lipoyl)lysine + AMP (R12450). Catalysed by lipoyltransferase 1: Lipt1.

Other genes on the map:
  ppl (119583001): glycine cleavage system H protein, mitochondrial-like [K02437]

Modules complete in this genome:
  Lipoic acid biosynthesis, eukaryotes, octanoyl-ACP => dihydrolipoyl-H (M00882)
  Lipoic acid biosynthesis, animals and bacteria, octanoyl-ACP => dihydrolipoyl-H => dihydrolipoyl-E2 (M00883)
